# Planktothrix agardhii No.758

Carbohydrate-active enzymes of this genome, by CAZy family (locus or protein name [GenBank protein]).
Taxonomy ID: 1160
Lineage: cellular organisms; Bacteria; Bacillati; Cyanobacteriota/Melainabacteria group; Cyanobacteriota; Cyanophyceae; Oscillatoriophycideae; Oscillatoriales; Microcoleaceae; Planktothrix
Glycoside Hydrolases (GH) in 28 proteins; GlycosylTransferases (GT) in 112 proteins; Carbohydrate Esterases (CE) in 6 proteins; Carbohydrate-Binding Modules (CBM) in 6 proteins

GH1
  NO758_03663 (LacG) [CAD5969383.1]
GH3
  NO758_00538 (Cht60) [CAD5919074.1]
GH13
  NO758_03681 (TreY) [CAD5969676.1]
  NO758_02145 (TvaII) [CAD5944761.1]
  NO758_03162 (AmyS) [CAD5961326.1]
  NO758_03690 (TreS) [CAD5969811.1]
GH23
  NO758_04834 (SlT) [CAD5982104.1]
GH24
  NO758_04790 (15) [CAD5981832.1]
  NO758_04535 (15) [CAD5980092.1]
GH25
  NO758_02404 [CAD5948866.1]
GH31
  NO758_02915 [CAD5957263.1]
GH38
  NO758_00150 (Ams1) [CAD5912808.1]
GH39
  NO758_00205 (XynB) [CAD5913694.1]
GH57
  NO758_02135 [CAD5944600.1]
GH74
  NO758_04328 (XghA) [CAD5978459.1]
GH77
  NO758_00169 (MalQ) [CAD5913128.1]
  NO758_01230 (MalQ) [CAD5930273.1]
GH104
  NO758_04467 [CAD5979614.1]
GH108
  NO758_04949 [CAD5982737.1]
  NO758_01928 [CAD5941338.1]
GH116
  NO758_02297 (Gba2) [CAD5947145.1]
GH133
  NO758_01744 (Gdb1) [CAD5938422.1]
GH135
  NO758_00888 [CAD5924697.1]
GHnc
  NO758_04750 (YddW) [CAD5981584.1]
  NO758_01847 [CAD5940072.1]
GT1
  NO758_00723 (TylN) [CAD5922023.1]
GT2
  NO758_00817 (KfoC) [CAD5923510.1]
  NO758_00955 (fragment) [CAD5925731.1]
  NO758_01912 [CAD5941096.1]
  NO758_03567 (RgtE) [CAD5967809.1]
  NO758_02537 (AglE) [CAD5951070.1]
  NO758_00380 (AglE) [CAD5916542.1]
  NO758_03609 (YwdF) [CAD5968520.1]
  NO758_02075 [CAD5943631.1]
  NO758_00591 (PgaC) [CAD5919890.1]
  NO758_03456 [CAD5966031.1]
  NO758_02538 [CAD5951082.1]
  NO758_03590 (fragment) [CAD5968179.1]
  NO758_02534 [CAD5951020.1]
  NO758_02518 [CAD5950756.1]
  NO758_02733 (KdtX) [CAD5954256.1]
  NO758_03894 (EpsE) [CAD5973004.1]
  NO758_02089 (OgT) (fragment) [CAD5943847.1]
  NO758_02536 [CAD5951054.1]
  NO758_00192 (Dpm1) [CAD5913488.1]
  NO758_02734 (AglG) [CAD5954280.1]
  NO758_01314 (AglE) [CAD5931660.1]
  NO758_01234 [CAD5930340.1]
  NO758_01436 [CAD5933611.1]
  NO758_03140 (WcaA) [CAD5960978.1]
  NO758_04319 [CAD5978380.1]
  NO758_02535 [CAD5951038.1]
  NO758_02212 (KdtX) [CAD5945788.1]
  NO758_02095 (AglI) [CAD5943952.1]
  NO758_01887 [CAD5940706.1]
GT2+GT2
  NO758_04595 [CAD5980517.1]
  NO758_04596 [CAD5980524.1]
  NO758_03448 [CAD5965899.1]
GT2+GT2+GT4
  NO758_00808 [CAD5923370.1]
  NO758_03441 [CAD5965777.1]
GT2+GT4
  NO758_00628 [CAD5920494.1]
GT2+GTnc
  NO758_02082 (RfbC) [CAD5943742.1]
GT4
  NO758_01097 (WcaI) [CAD5928048.1]
  NO758_03896 (N758_0926) [CAD5973024.1]
  NO758_03141 (BshA) [CAD5960994.1]
  NO758_03444 (MshA) [CAD5965830.1]
  NO758_04079 (GlgM) [CAD5975514.1]
  NO758_04493 (BshA) [CAD5979807.1]
  NO758_04321 (PglJ) [CAD5978399.1]
  NO758_02088 (WgeD) (fragment) [CAD5943833.1]
  NO758_00315 [CAD5915451.1]
  NO758_02843 [CAD5956112.1]
  NO758_00198 (MshA) [CAD5913571.1]
  NO758_04316 (BshA) [CAD5978354.1]
  NO758_00196 [CAD5913552.1]
  NO758_00894 (EpsD) [CAD5924792.1]
  NO758_03467 (MshA) [CAD5966218.1]
  NO758_00870 [CAD5924404.1]
  NO758_03457 (RfbU) [CAD5966047.1]
  NO758_02842 [CAD5956098.1]
  NO758_00679 (fragment) [CAD5921319.1]
  NO758_03029 [CAD5959120.1]
  NO758_04950 (Agl16) [CAD5982742.1]
  NO758_01596 (Sqd2) [CAD5936068.1]
GT4+GT2+GT2+GT2+GT41
  NO758_03006 (SpY) [CAD5958734.1]
GT4+GT4
  NO758_02054 (MfpsA) [CAD5943305.1]
GT5
  NO758_00568 (Glga1) [CAD5919535.1]
  NO758_02496 (Glga1) [CAD5950384.1]
GT9
  NO758_01347 (RfaQ) [CAD5932213.1]
GT14
  NO758_03980 (Glcat14B) [CAD5974186.1]
GT19
  NO758_01342 (LpxB) [CAD5932133.1]
GT26
  NO758_01918 (TarA) [CAD5941175.1]
  NO758_02810 (TarA) [CAD5955560.1]
GT28
  NO758_00449 (MurG) [CAD5917633.1]
  NO758_03662 (UgtP) (fragment) [CAD5969367.1]
  NO758_03661 (fragment) [CAD5969352.1]
GT35
  NO758_04182 (GlgP) [CAD5976890.1]
  NO758_04897 (GlgP) [CAD5982477.1]
GT39
  NO758_03494 (Ogm4) [CAD5966648.1]
GT41
  NO758_03378 (SeC) [CAD5964787.1]
  NO758_00626 (SpY) [CAD5920465.1]
  NO758_00636 (SpY) [CAD5920619.1]
  NO758_00958 (SeC) [CAD5925779.1]
  NO758_01881 (SeC) [CAD5940607.1]
  NO758_04707 (OgT) [CAD5981321.1]
GT51
  NO758_00401 (MrcA) [CAD5916886.1]
  NO758_02191 (PbpF) [CAD5945477.1]
  NO758_00297 (PbpG) [CAD5915155.1]
  NO758_00411 (PbpF) [CAD5917048.1]
GT60
  NO758_00899 (Gnt1) [CAD5924875.1]
GT81
  NO758_00390 (GpgS) [CAD5916710.1]
GT119
  NO758_01514 (MrdB) [CAD5934761.1]
  NO758_03543 (FtsW) [CAD5967445.1]
GT121
  NO758_00545 [CAD5919187.1]
  NO758_04320 (ExoQ) [CAD5978394.1]
GTnc
  NO758_00199 [CAD5913599.1]
  NO758_03447 [CAD5965883.1]
  NO758_04598 (SeC) [CAD5980538.1]
  NO758_00012 [CAD5910630.1]
  NO758_03177 (OgT) [CAD5961538.1]
  NO758_04592 [CAD5980495.1]
  NO758_00139 (XylT) (fragment) [CAD5912636.1]
  NO758_02365 [CAD5948239.1]
  NO758_01786 [CAD5939085.1]
  NO758_00002 (XylT) (fragment) [CAD5910509.1]
  NO758_02090 (OgT) [CAD5943864.1]
  NO758_04325 [CAD5978435.1]
  NO758_02020 [CAD5942788.1]
  NO758_04326 (fragment) [CAD5978444.1]
GTnc+GT2
  NO758_00011 [CAD5910616.1]
CE4
  NO758_00300 (PgdA) [CAD5915213.1]
  NO758_01483 (PdaC) [CAD5934299.1]
  NO758_04395 (PgdA) [CAD5979020.1]
  NO758_00828 (Cda1) [CAD5923709.1]
CE9
  NO758_04463 (Amdhd2) [CAD5979580.1]
CE11
  NO758_03561 (LpxC) [CAD5967698.1]
CBM48+GH13
  NO758_00704 (GlgB) [CAD5921712.1]
  NO758_03680 (TreZ) [CAD5969662.1]
  NO758_04755 (TreZ) [CAD5981614.1]
CBM50
  NO758_03587 [CAD5968135.1]
  NO758_02386 (MepM) [CAD5948582.1]
  NO758_01038 (NlpD) [CAD5927080.1]